UDP-alpha-D-glucuronate biosynthesis in Heliocybe sulcata

Class: Nucleotide-sugar biosynthesis. Proteins placed by automatic annotation (unreviewed entries).

Sub-pathway: UDP-alpha-D-glucuronate from UDP-alpha-D-glucose
Step 1 of 1: UDP-glucose 6-dehydrogenase (EC 1.1.1.22). Genes: OE88DRAFT_1657102 (A0A5C3N9R6)
  UDP-alpha-D-glucose + 2 NAD(+) + H2O = UDP-alpha-D-glucuronate + 2 NADH + 3 H(+) [RHEA:23596]
